AGORA2 Bacillus thermoamylovorans 1A1: Propanoate metabolism
Organism: Bacillus thermoamylovorans 1A1
14 reactions and 21 genes.

1. 2-Hydroxybutyrate:NAD+ Oxidoreductase, EC 1.1.1.27
   2-Hydroxybutyrate + NAD+ <-> 2-Oxobutanoate + H+ + NADH  (cytosol)
   Genes: g.239847.CDS.2506

2. 2-Oxobutanoate formate lyase, EC 2.3.1.54
   2-Oxobutanoate + CoA -> Formate + Propanoyl-CoA  (cytosol)
   Genes: g.239847.CDS.277

3. 2-Methylcitrate Synthase, EC 2.3.3.5
   H2O + Oxaloacetate + Propanoyl-CoA -> 2-methylcitrate(3-) + CoA + H+  (cytosol)
   Genes: g.239847.CDS.303

4. Phosphate acetyltransferase, EC 2.3.1.8
   phosphate + Propanoyl-CoA -> CoA + Propanoyl phosphate  (cytosol)
   Genes: g.239847.CDS.3106

5. Propionate kinase, EC 2.7.2.1
   ADP + Propanoyl phosphate <-> ATP + Propionate  (cytosol)
   Genes: g.239847.CDS.2599

6. Acetate Coenzyme A Ligase (ADP-Forming), EC 6.2.1.13
   ATP + CoA + Propionate -> ADP + phosphate + Propanoyl-CoA  (cytosol)
   Genes: g.239847.CDS.2735 and unknown gene

7. S 2 Methyl 3 oxopropanoyl CoA pyruvate carboxyltransferase
   (S)-methylmalonyl-CoA(5-) + Pyruvate <-> Oxaloacetate + Propanoyl-CoA  (cytosol)
   Genes: g.239847.CDS.1129

8. Malonyl CoA pyruvate carboxytransferase
   Malonyl-CoA + Pyruvate <-> Acetyl-CoA + Oxaloacetate  (cytosol)
   Genes: g.239847.CDS.1129

9. Acetoacetyl Coenzyme A:Acetate Coa-Transferase, EC 6.2.1.16
   Acetoacetate + ATP + CoA -> Acetoacetyl-CoA + AMP + Diphosphate  (cytosol)
   Genes: g.239847.CDS.1000 or (g.239847.CDS.3353 and (g.239847.CDS.1113 or g.239847.CDS.1100 or g.239847.CDS.1992 or g.239847.CDS.3353 or g.239847.CDS.1758 or g.239847.CDS.2143))

10. 2-Methylisocitrate Dehydratase, EC 4.2.1.99
   (Z)-but-2-ene-1,2,3-tricarboxylate + H2O <-> (2S,3R)-3-hydroxybutane-1,2,3-tricarboxylate  (cytosol)
   Genes: g.239847.CDS.1777

11. Methylmalonyl-CoA mutase, EC 5.4.99.2
   Succinyl-CoA <-> (R)-methylmalonyl-CoA(5-)  (cytosol)
   Genes: g.239847.CDS.2711 or g.239847.CDS.2405 or g.239847.CDS.3409

12. methylmalonyl-CoA epimerase, EC 5.1.99.1
   (R)-methylmalonyl-CoA(5-) <-> (S)-methylmalonyl-CoA(5-)  (cytosol)
   Genes: g.239847.CDS.2877

13. (S)-Methylmalonyl-CoA hydrolase
   H2O + (S)-methylmalonyl-CoA(5-) <-> Methylmalonate + CoA + H+  (cytosol)
   Genes: g.239847.CDS.1282

14. 3-Oxopropanoate:NADP+ oxidoreductase (decarboxylating, CoA-acetylating)
   CoA + 3-oxopropanoate + NADP+ <-> H+ + Malonyl-CoA + NADPH  (cytosol)
   Genes: g.239847.CDS.1474

Genes: g.239847.CDS.2506, g.239847.CDS.1000, g.239847.CDS.3353, g.239847.CDS.1113, g.239847.CDS.1100, g.239847.CDS.1992, g.239847.CDS.1758, g.239847.CDS.2143, g.239847.CDS.2735, g.239847.CDS.1129, g.239847.CDS.303, g.239847.CDS.1777, g.239847.CDS.1282, g.239847.CDS.2877, g.239847.CDS.2711, g.239847.CDS.2405, g.239847.CDS.3409, g.239847.CDS.1474, g.239847.CDS.277, g.239847.CDS.2599, g.239847.CDS.3106